Pathway: Phosphotransferase system (PTS) - Dolosigranulum pigrum
KEGG pathway dpm02060
Organism: Dolosigranulum pigrum (Prokaryotes > Bacteria > Bacilli > Dolosigranulum)
Genes are placed on KEGG's reference pathway by orthology. The organism may not use every step.
Class: Environmental Information Processing > Membrane transport

Interactions and regulation (reference wiring, genes placed by orthology):
Key: -> activation, -| inhibition, => induced expression, =| repressed expression, --- binding, -+- dissociation, ..> indirect effect, -/- lost interaction, ... state change.
ptsP -> FNV33_06455 [ptsH] (phosphorylation)
FNV33_06455 [ptsH] -> the complex of FNV33_00350 [crr]/FNV33_03160 [crr] + FNV33_02185 [ptsG]; FNV33_03355 [nagE]; FNV33_00350 [crr]/FNV33_03160 [crr]; FNV33_05755 [scrA]; the complex of FNV33_06645 [lacE] + FNV33_06650 [lacF]; the complex of FNV33_02265 [celB]/FNV33_02650 [celB]/FNV33_02655 [celB] + FNV33_02250 [celA]/FNV33_02680 [celA]/FNV33_06655 [celA] + FNV33_02255 [celC]/FNV33_02685 [celC]; FNV33_03710 [cmtB]/FNV33_03700 [mtlA]; the complex of FNV33_00995 [manZ] + FNV33_01000 [manY] + manX/FNV33_01010 [manX]; the complex of agaB + FNV33_03350 [agaE] + FNV33_03345 [agaW] + FNV33_03330 [agaF]; FNV33_03330 [agaF]; the complex of FNV33_03750 [srlE] + FNV33_03755 [srlB] + srlA; the complex of FNV33_02180 [gatB] + FNV33_02175 [gatC] + FNV33_02170 [gatA]; the complex of FNV33_02205 [ulaA] + FNV33_02195 [ulaC] + FNV33_02200 [ulaB]; the complex of FNV33_06570 [gatB] + FNV33_06565 [gatC] + FNV33_06575 [gatA]; FNV33_05705 [ptsG] (phosphorylation)
The complex of FNV33_00350 [crr]/FNV33_03160 [crr] + FNV33_02185 [ptsG] is linked to D-Glucose 6-phosphate (relation type not given)
The complex of FNV33_00995 [manZ] + FNV33_01000 [manY] + manX/FNV33_01010 [manX] is linked to D-Mannose 6-phosphate (relation type not given)
FNV33_05705 [ptsG] is linked to D-Glucose 6-phosphate (relation type not given)
FNV33_03355 [nagE] is linked to N-Acetyl-D-glucosamine 6-phosphate (relation type not given)
FNV33_00350 [crr]/FNV33_03160 [crr] is linked to Maltose 6'-phosphate/D-Glucose 6-phosphate (relation type not given)
FNV33_05755 [scrA] is linked to Sucrose 6-phosphate (relation type not given)
FNV33_00350 [crr]/FNV33_03160 [crr] is linked to Arbutin 6-phosphate/Salicin 6-phosphate/6-Phospho-beta-D-glucosyl-(1,4)-D-glucose (relation type not given)
FNV33_03330 [agaF] is linked to D-Galactosamine 6-phosphate (relation type not given)
The complex of agaB + FNV33_03350 [agaE] + FNV33_03345 [agaW] + FNV33_03330 [agaF] is linked to N-Acetyl-D-galactosamine 6-phosphate (relation type not given)
FNV33_00350 [crr]/FNV33_03160 [crr] is linked to N-Acetylmuramic acid 6-phosphate (relation type not given)
FNV33_00350 [crr]/FNV33_03160 [crr] is linked to alpha,alpha'-Trehalose 6-phosphate (relation type not given)
The complex of FNV33_02180 [gatB] + FNV33_02175 [gatC] + FNV33_02170 [gatA] is linked to Galactitol 1-phosphate (relation type not given)
The complex of FNV33_03750 [srlE] + FNV33_03755 [srlB] + srlA is linked to Sorbitol 6-phosphate (relation type not given)
FNV33_03710 [cmtB]/FNV33_03700 [mtlA] is linked to D-Mannitol 1-phosphate (relation type not given)
The complex of FNV33_06645 [lacE] + FNV33_06650 [lacF] is linked to Lactose 6'-phosphate (relation type not given)
The complex of FNV33_06570 [gatB] + FNV33_06565 [gatC] + FNV33_06575 [gatA] is linked to D-Galactose 6-phosphate (relation type not given)
The complex of FNV33_02205 [ulaA] + FNV33_02195 [ulaC] + FNV33_02200 [ulaB] is linked to L-Ascorbate 6-phosphate (relation type not given)
The complex of FNV33_02265 [celB]/FNV33_02650 [celB]/FNV33_02655 [celB] + FNV33_02250 [celA]/FNV33_02680 [celA]/FNV33_06655 [celA] + FNV33_02255 [celC]/FNV33_02685 [celC] is linked to N,N'-Diacetylchitobiose 6'-phosphate/6-Phospho-beta-D-glucosyl-(1,4)-D-glucose (relation type not given)
FNV33_06455 [ptsH] -> FNV33_07265 [fruA] (phosphorylation)
D-Glucose is linked to the complex of FNV33_00350 [crr]/FNV33_03160 [crr] + FNV33_02185 [ptsG] (relation type not given)
D-Mannose is linked to the complex of FNV33_00995 [manZ] + FNV33_01000 [manY] + manX/FNV33_01010 [manX] (relation type not given)
pfkB is linked to beta-D-Fructose 1,6-bisphosphate (relation type not given)
N-Acetyl-D-glucosamine is linked to FNV33_03355 [nagE] (relation type not given)
Maltose/D-Glucose is linked to FNV33_00350 [crr]/FNV33_03160 [crr] (relation type not given)
D-Glucose/D-Glucoside is linked to FNV33_05705 [ptsG] (relation type not given)
Sucrose is linked to FNV33_05755 [scrA] (relation type not given)
Arbutin/Salicin/Cellobiose is linked to FNV33_00350 [crr]/FNV33_03160 [crr] (relation type not given)
N-Acetyl-D-galactosamine is linked to the complex of agaB + FNV33_03350 [agaE] + FNV33_03345 [agaW] + FNV33_03330 [agaF] (relation type not given)
D-Galactosamine is linked to FNV33_03330 [agaF] (relation type not given)
alpha,alpha-Trehalose is linked to FNV33_00350 [crr]/FNV33_03160 [crr] (relation type not given)
N-Acetylmuramate is linked to FNV33_00350 [crr]/FNV33_03160 [crr] (relation type not given)
D-Sorbitol is linked to the complex of FNV33_03750 [srlE] + FNV33_03755 [srlB] + srlA (relation type not given)
Galactitol is linked to the complex of FNV33_02180 [gatB] + FNV33_02175 [gatC] + FNV33_02170 [gatA] (relation type not given)
Lactose is linked to the complex of FNV33_06645 [lacE] + FNV33_06650 [lacF] (relation type not given)
Mannitol is linked to FNV33_03710 [cmtB]/FNV33_03700 [mtlA] (relation type not given)
Ascorbate is linked to the complex of FNV33_02205 [ulaA] + FNV33_02195 [ulaC] + FNV33_02200 [ulaB] (relation type not given)
D-Galactose is linked to the complex of FNV33_06570 [gatB] + FNV33_06565 [gatC] + FNV33_06575 [gatA] (relation type not given)
Cellobiose/Chitobiose is linked to the complex of FNV33_02265 [celB]/FNV33_02650 [celB]/FNV33_02655 [celB] + FNV33_02250 [celA]/FNV33_02680 [celA]/FNV33_06655 [celA] + FNV33_02255 [celC]/FNV33_02685 [celC] (relation type not given)

Genes:
ptsP (FNV33_06450): phosphoenolpyruvate--protein phosphotransferase [K08483; EC 2.7.3.9]
FNV33_06455: phosphocarrier protein HPr [K02784]
FNV33_05705: PTS glucose transporter subunit IIABC [K20118; EC 2.7.1.199]
FNV33_00350: PTS glucose transporter subunit IIA [K02777; EC 2.7.1.-]
FNV33_03160: PTS glucose transporter subunit IIA [K02777; EC 2.7.1.-]
FNV33_02185: PTS glucose transporter subunit IIBC [K02779; EC 2.7.1.199]
FNV33_03355: PTS glucose transporter subunit IIBC [K02804; EC 2.7.1.193]
FNV33_05755: PTS sugar transporter subunit IIA [K02810; EC 2.7.1.211]
FNV33_00440: alpha-glucoside-specific phosphotransferase enzyme IIB component [K02750; EC 2.7.1.208, 2.7.1.-]
FNV33_03710: PTS mannitol transporter subunit IIA [K02798; EC 2.7.1.197]
FNV33_03700: PTS mannitol transporter subunit IICB [K02800; EC 2.7.1.197]
FNV33_06650: PTS lactose/cellobiose transporter subunit IIA [K02786; EC 2.7.1.207]
FNV33_06645: PTS lactose transporter subunit IIBC [K02788; EC 2.7.1.207]
FNV33_02255: PTS lactose/cellobiose transporter subunit IIA [K02759; EC 2.7.1.196, 2.7.1.205]
FNV33_02685: PTS lactose/cellobiose transporter subunit IIA [K02759; EC 2.7.1.196, 2.7.1.205]
FNV33_02250: PTS sugar transporter subunit IIB [K02760; EC 2.7.1.196, 2.7.1.205]
FNV33_02680: PTS sugar transporter subunit IIB [K02760; EC 2.7.1.196, 2.7.1.205]
FNV33_06655: PTS sugar transporter subunit IIB [K02760; EC 2.7.1.196, 2.7.1.205]
FNV33_02265: PTS sugar transporter subunit IIC [K02761]
FNV33_02650: PTS sugar transporter subunit IIC [K02761]
FNV33_02655: PTS sugar transporter subunit IIC [K02761]
manX (FNV33_01005): PTS mannose transporter subunit IIAB [K02794; EC 2.7.1.191]
FNV33_01010: PTS fructose transporter subunit IIB [K02794; EC 2.7.1.191]
FNV33_01000: PTS mannose/fructose/sorbose transporter subunit IIC [K02795]
FNV33_00995: PTS mannose/fructose/sorbose transporter family subunit IID [K02796]
FNV33_03330: PTS sugar transporter subunit IIA [K02744; EC 2.7.1.-]
agaB (FNV33_03340): PTS N-acetylgalactosamine transporter subunit IIB [K02745; EC 2.7.1.-]
FNV33_03345: PTS sugar transporter subunit IIC [K02746]
FNV33_03350: PTS system mannose/fructose/sorbose family transporter subunit IID [K02747]
FNV33_03755: PTS sorbitol transporter subunit IIA [K02781; EC 2.7.1.198]
FNV33_03750: PTS sorbitol transporter subunit IIB [K02782; EC 2.7.1.198]
srlA (FNV33_03745): PTS glucitol/sorbitol transporter subunit IIC [K02783]
FNV33_02170: PTS sugar transporter subunit IIA [K02773; EC 2.7.1.200]
FNV33_02180: PTS galactitol transporter subunit IIB [K02774; EC 2.7.1.200]
FNV33_02175: PTS galactitol transporter subunit IIC [K02775]
FNV33_06575: PTS sugar transporter subunit IIA [K20112; EC 2.7.1.204]
FNV33_06570: PTS sugar transporter subunit IIB [K20113; EC 2.7.1.204]
FNV33_06565: PTS glucitol transporter subunit IIA [K20114]
FNV33_02195: BglG family transcription antiterminator [K02821; EC 2.7.1.194]
FNV33_02200: PTS sugar transporter subunit IIB [K02822; EC 2.7.1.194]
FNV33_02205: PTS ascorbate transporter subunit IIC [K03475]
FNV33_07265: PTS fructose transporter subunit IIC [K02770; EC 2.7.1.202]
pfkB (FNV33_07270): 1-phosphofructokinase [K00882; EC 2.7.1.56]
